A KEGG organism pathway
Organism: Pseudomonas nitroreducens (Prokaryotes > Bacteria > other Gammaproteobacteria > Pseudomonas)
Projected from a reference pathway through KEGG orthologs, so not all of it need apply to this organism.

Reaction sequence 1
1) Sulfate <=> Adenylyl sulfate. ATP + Sulfate <=> Diphosphate + Adenylyl sulfate (R00529, EC 2.7.7.4). Catalysed by bifunctional enzyme CysN/CysC: cysN (G5B91_05940); sulfate adenylyltransferase subunit 2: cysD (G5B91_05935).
2) Adenylyl sulfate => 3'-Phosphoadenylyl sulfate. ATP + Adenylyl sulfate <=> ADP + 3'-Phosphoadenylyl sulfate (R00509, EC 2.7.1.25). Catalysed by adenylylsulfate kinase: cysC (G5B91_23490); bifunctional enzyme CysN/CysC: cysN.
3) 3'-Phosphoadenylyl sulfate => Sulfite. Thioredoxin + 3'-Phosphoadenylyl sulfate <=> Thioredoxin disulfide + Sulfite + Adenosine 3',5'-bisphosphate (R02021, EC 1.8.4.8). Catalysed by phosphoadenosine phosphosulfate reductase: G5B91_11795.
4) Sulfite <=> Hydrogen sulfide. Hydrogen sulfide + 3 NADP+ + 3 H2O <=> Sulfite + 3 NADPH + 3 H+ (R00858, EC 1.8.1.2). Catalysed by sulfite reductase (NADPH) flavoprotein alpha-component: G5B91_05580; sulfite reductase (NADPH) hemoprotein beta-component: G5B91_03740, G5B91_12720.

Reaction sequence 2 (genes listed for only part of it)
1) S,S-Dimethyl-beta-propiothetin => 3-(Methylthio)propanoate. Reaction R10333. No gene is listed for this step.
2) 3-(Methylthio)propanoate => 3-(Methylthio)propanoyl-CoA. ATP + 3-(Methylthio)propanoate + CoA <=> AMP + Diphosphate + 3-(Methylthio)propanoyl-CoA (R10820, EC 6.2.1.44). Catalysed by 3-(methylthio)propionyl---CoA ligase: G5B91_19685.
3) 3-(Methylthio)propanoyl-CoA => 3-(Methylthio)acryloyl-CoA. 3-(Methylthio)propanoyl-CoA + Acceptor <=> 3-(Methylthio)acryloyl-CoA + Reduced acceptor (R11130, EC 1.3.99.41). Catalysed by 3-(methylsulfanyl)propanoyl-CoA dehydrogenase: G5B91_02870, G5B91_02880, G5B91_02885, G5B91_06870, G5B91_14990, G5B91_19690, G5B91_24730, G5B91_30615.
4) 3-(Methylthio)acryloyl-CoA => Methanethiol + Acetaldehyde. Reaction R10936. No gene is listed for this step.

Further reactions
- L-Serine => O-Acetyl-L-serine. L-Serine + Acetyl-CoA <=> O-Acetyl-L-serine + CoA (R00586, EC 2.3.1.30). Catalysed by serine O-acetyltransferase: G5B91_16645, cysE (G5B91_25465).
- Thiosulfate => Sulfate. Thiosulfate + 5 H2O + 8 Ferricytochrome c <=> 2 Sulfate + 8 Ferrocytochrome c + 10 H+ (R10151). Catalysed by sulfur-oxidizing protein SoxY: G5B91_15960.
- 3'-Phosphoadenylyl sulfate => Adenylyl sulfate. 3'-Phosphoadenylyl sulfate + H2O <=> Adenylyl sulfate + Orthophosphate (R00508, EC 3.1.3.7). Catalysed by 3'(2'), 5'-bisphosphate nucleotidase: cysQ (G5B91_02150).
- O-Succinyl-L-homoserine + Hydrogen sulfide => Succinate + L-Homocysteine. O-Succinyl-L-homoserine + Hydrogen sulfide <=> L-Homocysteine + Succinate (R01288, EC 2.5.1.48, 2.5.1.-). Catalysed by cystathionine gamma-synthase: G5B91_28570; O-succinylhomoserine sulfhydrylase: G5B91_22440.
- Thiosulfate => Sulfite. Thiosulfate + Cyanide ion <=> Sulfite + Thiocyanate (R01931, EC 2.8.1.1). Catalysed by thiosulfate/3-mercaptopyruvate sulfurtransferase: G5B91_19315, G5B91_23630, G5B91_29490; thiosulfate sulfurtransferase: glpE (G5B91_03020).
- L-Homoserine => O-Succinyl-L-homoserine. Succinyl-CoA + L-Homoserine <=> CoA + O-Succinyl-L-homoserine (R01777, EC 2.3.1.46). Catalysed by homoserine O-acetyltransferase/O-succinyltransferase: G5B91_02330.
- Taurine => Sulfite. Taurine + 2-Oxoglutarate + Oxygen <=> Sulfite + Aminoacetaldehyde + Succinate + CO2 (R05320, EC 1.14.11.17). Catalysed by taurine dioxygenase: tauD (G5B91_28595).
- Alkanesulfonate => Sulfite. Alkanesulfonate + Reduced FMN + Oxygen <=> Aldehyde + FMN + Sulfite + H2O (R07210, EC 1.14.14.5). Catalysed by FMN reductase: ssuE (G5B91_09855), msuE (G5B91_13925); alkanesulfonate monooxygenase: G5B91_01675, ssuD (G5B91_09865), ssuD (G5B91_13930), ssuD (G5B91_16650), G5B91_28630.
- Dimethyl sulfone => Methanesulfonic acid. Dimethyl sulfone + 2 Reduced FMN + 2 Oxygen <=> Methanesulfonic acid + Formaldehyde + 2 FMN + 2 H2O (R10203, EC 1.14.14.35). Catalysed by dimethylsulfone monooxygenase: sfnG (G5B91_13950).
- Methanesulfonic acid => Sulfite. Methanesulfonic acid + Reduced FMN + Oxygen <=> FMN + Sulfite + H2O + Formaldehyde (R10206, EC 1.14.14.34, 1.14.14.5). Catalysed by FMN reductase: ssuE, msuE; alkanesulfonate monooxygenase: G5B91_01675, ssuD, G5B91_28630.

Other genes on the map
- G5B91_10610: sulfate ABC transporter substrate-binding protein [K02048]
- G5B91_31080: sulfate ABC transporter substrate-binding protein [K23163]
- cysT (G5B91_31085): sulfate ABC transporter permease subunit CysT [K02046]
- cysW (G5B91_31090): sulfate ABC transporter permease subunit CysW [K02047]
- G5B91_31095: sulfate ABC transporter ATP-binding protein [K02045; EC 7.3.2.3]
- tauA (G5B91_28610): taurine ABC transporter substrate-binding protein [K15551]
- G5B91_28600: ABC transporter permease subunit [K15552]
- G5B91_28605: ATP-binding cassette domain-containing protein [K10831; EC 7.6.2.7]
- G5B91_01705: ABC transporter substrate-binding protein [K15553]
- G5B91_09840: aliphatic sulfonate ABC transporter substrate-binding protein [K15553]
- G5B91_09860: sulfonate ABC transporter substrate-binding protein [K15553]
- G5B91_15365: ABC transporter substrate-binding protein [K15553]
- G5B91_18625: ABC transporter substrate-binding protein [K15553]
- G5B91_28615: aliphatic sulfonate ABC transporter substrate-binding protein [K15553]
- G5B91_28625: ABC transporter substrate-binding protein [K15553]
- G5B91_01650: ABC transporter permease [K15554]
- G5B91_01655: ABC transporter permease [K15554]
- G5B91_09845: ABC transporter permease [K15554]
- ssuC (G5B91_09870): aliphatic sulfonate ABC transporter permease SsuC [K15554]
- G5B91_15360: ABC transporter permease [K15554]
- G5B91_18620: ABC transporter permease [K15554]
- G5B91_01645: ABC transporter ATP-binding protein [K15555; EC 7.6.2.14]
- G5B91_09850: ABC transporter ATP-binding protein [K15555; EC 7.6.2.14]
- ssuB (G5B91_09875): aliphatic sulfonates ABC transporter ATP-binding protein [K15555; EC 7.6.2.14]
- G5B91_15355: ABC transporter ATP-binding protein [K15555; EC 7.6.2.14]
- G5B91_18615: ABC transporter ATP-binding protein [K15555; EC 7.6.2.14]
- cysK (G5B91_09635): cysteine synthase

This pathway is Sulfur metabolism - Pseudomonas nitroreducens.
KEGG pathway pnt00920
Class: Metabolism > Energy metabolism

Sulfur is an essential element for life and the metabolism of organic sulfur compounds plays an important role in the global sulfur cycle. Sulfur occurs in various oxidation states ranging from +6 in sulfate to -2 in sulfide (H2S). Sulfate reduction can occur in both an energy consuming assimilatory pathway and an energy producing dissimilatory pathway. The assimilatory pathway, which is found in a wide range of organisms, produces reduced sulfur compounds for the biosynthesis of S-containing amino acids and does not lead to direct excretion of sulfide. In the dissimilatory pathway, which is restricted to obligatory anaerobic bacterial and archaeal lineages, sulfate (or sulfur) is the terminal electron acceptor of the respiratory chain producing large quantities of inorganic sulfide. Both pathways start from the activation of sulfate by reaction with ATP to form adenylyl sulfate (APS). In the assimilatory pathway APS is converted to 3'-phosphoadenylyl sulfate (PAPS) and then reduced to sulfite, and sulfite is further reduced to sulfide by the assimilatory sulfite reductase. In the dissimilatory pathway APS is directly reduced to sulfite, and sulfite is further reduced to sulfide by the dissimilatory sulfite reductase. The capacity for oxidation of sulfur is quite widespread among bacteria and archaea, comprising phototrophs and chemolithoautotrophs. The SOX (sulfur-oxidation) system is a well-known sulfur oxidation pathway and is found in both photosynthetic and non-photosynthetic sulfur-oxidizing bacteria. Green sulfur bacteria and purple sulfur bacteria carry out anoxygenic photosynthesis with reduced sulfur compounds such as sulfide and elemental sulfur, as well as thiosulfate (in some species with the SOX system), as the electron donor for photoautotrophic growth. In some chemolithoautotrophic sulfur oxidizers (such as Thiobacillus denitrificans), it has been suggested that dissimilatory sulfur reduction enzymes operate in the reverse direction, forming a sulfur oxidation pathway from sulfite to APS and then to sulfate.

Modules complete in this genome
- Cysteine biosynthesis, serine => cysteine (M00021)
- Assimilatory sulfate reduction, sulfate => H2S (M00176)
